Organism: Ictidomys tridecemlineatus
Source: Rat Genome Database Pathway Ontology annotations
Evidence codes: ISO sequence orthology

Genes annotated directly (13):
- LOC101965641 (retinal-specific phospholipid-transporting ATPase ABCA4): ISO PMID:21447403
- Lrat (lecithin retinol acyltransferase): ISO PMID:21447403
- Opn1sw (opsin 1, short wave sensitive): ISO PMID:21704730
- Rbp1 (retinol binding protein 1): ISO PMID:21447403
- Rbp3 (retinol binding protein 3): ISO PMID:21447403
- Rdh10 (retinol dehydrogenase 10): ISO PMID:21447403
- Rdh11 (retinol dehydrogenase 11): ISO PMID:21447403
- Rdh12 (retinol dehydrogenase 12): ISO PMID:21447403
- Rdh5 (retinol dehydrogenase 5): ISO PMID:21447403
- Rdh8 (retinol dehydrogenase 8): ISO PMID:21447403
- Rho (rhodopsin): ISO PMID:21704730
- Rlbp1 (retinaldehyde binding protein 1): ISO PMID:20188572
- Rpe65 (retinoid isomerohydrolase RPE65): ISO PMID:21447403; ISO PMID:21785167

Pathway: retinoid cycle metabolic pathway
The series of reactions involved in the regeneration of the visual chromophore 11-cis retinal from the all-trans retinal released from the light -activated rhodopsin.
Identifier: PW:0001005
Synonyms: visual cycle metabolic pathway
Parent terms: is a retinoid metabolic pathway
Child terms with annotated genes: altered retinoid cycle metabolic pathway (6)
